Pathway: Pyruvate metabolism - Allofrancisella frigidaquae
KEGG pathway afri00620
Organism: Allofrancisella frigidaquae (Prokaryotes > Bacteria > other Gammaproteobacteria > Allofrancisella)
Genes are placed on KEGG's reference pathway by orthology. The organism may not use every step.
Only part of this genome's gene assignments is listed here.
Class: Metabolism > Carbohydrate metabolism

Pyruvate oxidation, pyruvate => acetyl-CoA (module M00307, complete in this genome)
Step 1: Pyruvate + Thiamin diphosphate => 2-(alpha-Hydroxyethyl)thiamine diphosphate. Pyruvate + Thiamin diphosphate <=> 2-(alpha-Hydroxyethyl)thiamine diphosphate + CO2 (R00014, EC 1.2.4.1). Catalysed by pyruvate dehydrogenase E1 component: aceE (E3E15_01365).
Step 2: 2-(alpha-Hydroxyethyl)thiamine diphosphate + Enzyme N6-(lipoyl)lysine <=> [Dihydrolipoyllysine-residue acetyltransferase] S-acetyldihydrolipoyllysine + Thiamin diphosphate (R03270, EC 1.2.4.1). Catalysed by pyruvate dehydrogenase E1 component: aceE.
Step 3: [Dihydrolipoyllysine-residue acetyltransferase] S-acetyldihydrolipoyllysine <=> Acetyl-CoA + Enzyme N6-(dihydrolipoyl)lysine. Acetyl-CoA + Enzyme N6-(dihydrolipoyl)lysine <=> CoA + [Dihydrolipoyllysine-residue acetyltransferase] S-acetyldihydrolipoyllysine (R02569, EC 2.3.1.12). Catalysed by pyruvate dehydrogenase E2 component (dihydrolipoyllysine-residue acetyltransferase): aceF (E3E15_01370).
* Alternative to steps 1-3: Pyruvate => Acetyl-CoA. Pyruvate + CoA + NAD+ <=> Acetyl-CoA + CO2 + NADH + H+ (R00209, EC 1.2.1.104). Catalysed by pyruvate dehydrogenase E1 component: aceE; dihydrolipoyl dehydrogenase: lpdA (E3E15_01375); pyruvate dehydrogenase E2 component (dihydrolipoyllysine-residue acetyltransferase): aceF.
Step 4: Enzyme N6-(dihydrolipoyl)lysine <=> Enzyme N6-(lipoyl)lysine. Enzyme N6-(dihydrolipoyl)lysine + NAD+ <=> Enzyme N6-(lipoyl)lysine + NADH + H+ (R07618, EC 1.8.1.4). Catalysed by dihydrolipoyl dehydrogenase: lpdA.

Phosphate acetyltransferase-acetate kinase pathway, acetyl-CoA => acetate (module M00579, complete in this genome)
Step 1: Acetyl-CoA <=> Acetyl phosphate. Acetyl-CoA + Orthophosphate <=> CoA + Acetyl phosphate (R00230, EC 2.3.1.8). Catalysed by phosphate acetyltransferase: E3E15_07240.
Step 2: Acetyl phosphate <=> Acetate. ATP + Acetate <=> ADP + Acetyl phosphate (R00315, EC 2.7.2.1). Catalysed by acetate kinase: E3E15_07235.

Further reactions
* Pyruvate <=> Phosphoenolpyruvate. ATP + Pyruvate + Orthophosphate <=> AMP + Phosphoenolpyruvate + Diphosphate (R00206, EC 2.7.9.1). Catalysed by pyruvate, orthophosphate dikinase: E3E15_00295.
* Oxaloacetate <=> (S)-Malate. (S)-Malate + NAD+ <=> Oxaloacetate + NADH + H+ (R00342, EC 1.1.1.37). Catalysed by malate dehydrogenase: mdh (E3E15_03320).
* Phosphoenolpyruvate => Pyruvate. ATP + Pyruvate <=> ADP + Phosphoenolpyruvate (R00200, EC 2.7.1.40). Catalysed by pyruvate kinase: pyk (E3E15_05830).
* Acetate <=> Acetyl adenylate. ATP + Acetate <=> Diphosphate + Acetyl adenylate (R00316, EC 6.2.1.1). Catalysed by acetyl-CoA synthetase: acs (E3E15_04580).
* Acetyl adenylate <=> Acetyl-CoA. Acetyl adenylate + CoA <=> AMP + Acetyl-CoA (R00236, EC 6.2.1.1). Catalysed by acetyl-CoA synthetase: acs.
* (S)-Malate <=> Pyruvate. (S)-Malate + NAD+ <=> Pyruvate + CO2 + NADH + H+ (R00214, EC 1.1.1.38). Catalysed by malate dehydrogenase (oxaloacetate-decarboxylating): E3E15_06205.
* Acetyl-CoA => Malonyl-CoA. ATP + Acetyl-CoA + HCO3- <=> ADP + Orthophosphate + Malonyl-CoA (R00742, EC 6.4.1.2). Catalysed by acetyl-CoA carboxylase, biotin carboxylase subunit: accC (E3E15_05250); acetyl-CoA carboxylase carboxyl transferase subunit alpha: E3E15_01255; acetyl-CoA carboxylase carboxyl transferase subunit beta: E3E15_06810; acetyl-CoA carboxylase biotin carboxyl carrier protein: E3E15_05245.
* (R)-Lactate <=> Pyruvate. (R)-Lactate + NAD+ <=> Pyruvate + NADH + H+ (R00704, EC 1.1.1.28). Catalysed by D-lactate dehydrogenase: E3E15_07190.
* Oxaloacetate <=> Phosphoenolpyruvate. ATP + Oxaloacetate <=> ADP + Phosphoenolpyruvate + CO2 (R00341, EC 4.1.1.49). Catalysed by phosphoenolpyruvate carboxykinase (ATP): E3E15_05770.
* Phosphoenolpyruvate => Pyruvate. Nucleoside triphosphate + Pyruvate <=> NDP + Phosphoenolpyruvate (R02320, EC 2.7.1.40). Catalysed by pyruvate kinase: pyk.
* (S)-Malate <=> Fumarate. (S)-Malate <=> Fumarate + H2O (R01082, EC 4.2.1.2). Catalysed by fumarate hydratase, class I: E3E15_01000; fumarate hydratase, class II: E3E15_03200.
* (R)-S-Lactoylglutathione => (R)-Lactate. (R)-S-Lactoylglutathione + H2O <=> Glutathione + (R)-Lactate (R01736, EC 3.1.2.6). Catalysed by hydroxyacylglutathione hydrolase: E3E15_02145.
* (R)-S-Lactoylglutathione <=> Methylglyoxal. (R)-S-Lactoylglutathione <=> Glutathione + Methylglyoxal (R02530, EC 4.4.1.5). Catalysed by lactoylglutathione lyase: gloA (E3E15_04750).

Modules complete in this genome
* Phosphate acetyltransferase-acetate kinase pathway, acetyl-CoA => acetate (M00579)
* Pyruvate oxidation, pyruvate => acetyl-CoA (M00307)
